Organism: Brachypodium distachyon
Source: MapMan bin assignment (PLAZA 5.0)

Component PFD1 (1):
- LOC100831360 (prefoldin subunit 1)

Component PFD2 (1):
LOC100835771

Component PFD3 (1):
LOC100843110

Component PFD4 (1):
LOC100843129

Component PFD5 (1):
- LOC100825020 (probable prefoldin subunit 5)

Component PFD6 (1):
LOC100821619

MapMan bin: Cytoskeleton organisation > actin and tubulin folding > Prefoldin co-chaperone complex
Identifier: 20.3.2
Parent bin: Cytoskeleton organisation > actin and tubulin folding
Child terms with annotated genes: Cytoskeleton organisation > actin and tubulin folding > Prefoldin co-chaperone complex > component PFD1 (1); Cytoskeleton organisation > actin and tubulin folding > Prefoldin co-chaperone complex > component PFD2 (1); Cytoskeleton organisation > actin and tubulin folding > Prefoldin co-chaperone complex > component PFD3 (1); Cytoskeleton organisation > actin and tubulin folding > Prefoldin co-chaperone complex > component PFD4 (1); Cytoskeleton organisation > actin and tubulin folding > Prefoldin co-chaperone complex > component PFD5 (1); Cytoskeleton organisation > actin and tubulin folding > Prefoldin co-chaperone complex > component PFD6 (1)
